One subsystem of Path2Models BMID000000141130, a genome-scale metabolic model of Leuconostoc sp. (strain C2): 1 reaction and 3 genes.
The model assigns no subsystems; reactions are grouped by the KEGG pathway of their KEGG reaction, so a group may be only a fragment of its pathway. Arrows are two-way because the pipeline did not curate directions.

reaction | equation | compartment | EC | gene rule | PMID
(1S,2R)-1-C-(indol-3-yl)glycerol 3-phosphate D-glyceraldehyde-3-phosphate-lyase | indole + D-glyceraldehyde 3-phosphate <=> (1S,2R)-1-C-(indol-3-yl)glycerol 3-phosphate(2-) | intracellular | 4.1.2.8, 4.2.1.20 | LGMK_01605 or MetaCyc_GHM6_322_MONOMER or MetaCyc_GHM6_318_MONOMER | -

Subsystem: Benzoxazinoid biosynthesis